TOP1MT
Organism: Homo sapiens
Evidence: text mining, prediction, high-throughput screens or automatic expansion of pathway diagrams; not curated as such by hand
Identifier: Q969P6
Protein name: DNA topoisomerase I, mitochondrial

Text-mined or predicted regulation:
1. Transcription factors without a cited paper, each regulates transcription of TOP1MT: CEBPA, CTCF, E2F1, EGR1, ESR1, ETS1, HNF4A, TAL1, TFAP2C, ZNF263 [PAZAR, DoRothEA confidence D]; ESR2, ETV4, SREBF2 [ReMap, DoRothEA confidence D]; NR2F1 [JASPAR, ReMap, DoRothEA confidence C]; RUNX1 [HOCOMOCO, JASPAR, PAZAR, DoRothEA confidence C]; TCF3 [ARACNe-GTEx, ReMap, DoRothEA confidence C]